L-valine biosynthesis in Desulfacinum infernum DSM 9756

Class: Amino-acid biosynthesis. Proteins placed by automatic annotation (unreviewed entries).

Sub-pathway: L-valine from pyruvate
Step 1 of 4: acetolactate synthase (EC 2.2.1.6). Genes: SAMN02745206_03045 (A0A1M5G319), SAMN02745206_03044 (A0A1M5G3D7)
  2 pyruvate + H(+) = (2S)-2-acetolactate + CO2 [RHEA:25249]
Step 2 of 4: ketol-acid reductoisomerase (NADP(+)) (EC 1.1.1.86); ketol-acid reductoisomerase [NAD(P)(+)] (EC 1.1.1.383). Genes: ilvC (SAMN02745206_03043, A0A1M5G395)
  (2R)-2,3-dihydroxy-3-methylbutanoate + NADP(+) = (2S)-2-acetolactate + NADPH + H(+) [RHEA:22068]
  (2R,3R)-2,3-dihydroxy-3-methylpentanoate + NADP(+) = (S)-2-ethyl-2-hydroxy-3-oxobutanoate + NADPH + H(+) [RHEA:13493]
Step 3 of 4: dihydroxy-acid dehydratase (EC 4.2.1.9). Genes: ilvD (SAMN02745206_01944, A0A1M5BHE7)
  (2R)-2,3-dihydroxy-3-methylbutanoate = 3-methyl-2-oxobutanoate + H2O [RHEA:24809]
  (2R,3R)-2,3-dihydroxy-3-methylpentanoate = (S)-3-methyl-2-oxopentanoate + H2O [RHEA:27694]
Step 4 of 4: branched-chain-amino-acid transaminase (EC 2.6.1.42). Genes: SAMN02745206_02944 (A0A1M5FPM3)
  L-valine + 2-oxoglutarate = 3-methyl-2-oxobutanoate + L-glutamate [RHEA:24813]
  L-isoleucine + 2-oxoglutarate = (S)-3-methyl-2-oxopentanoate + L-glutamate [RHEA:24801]
  L-leucine + 2-oxoglutarate = 4-methyl-2-oxopentanoate + L-glutamate [RHEA:18321]
